Pathway: Ribosome biogenesis in eukaryotes - Thioalkalivibrio paradoxus
KEGG pathway tti03008
Organism: Thioalkalivibrio paradoxus (Prokaryotes > Bacteria > other Gammaproteobacteria > Thioalkalivibrio)
Derived from the reference map by orthology, which does not show that the pathway is active here.
Class: Genetic Information Processing > Translation

[Genes]
- rnc (THITH_12135): ribonuclease III [K03685; EC 3.1.26.3]
- THITH_12190: oligoribonuclease [K13288; EC 3.1.-.-]
